Organism: Rattus norvegicus

Inferred computationally, by protein orthology, from the curated human pathway; names of forms and residue numbers follow that pathway's proteins.

Steps in order:

1. Recognition and Binding of Core Promoter Elements by TFIID
Inputs: TFIID + DNA containing RNA Polymerase II promoter
Outputs: pol II promoter:TFIID complex
Takes place in: nucleoplasm
Where:
  TFIID = complex of TAF4, TAF7,TAF7L, TAF8, TBP, TAF2, TAF9, TAF13, TAF15, TAF4B, TAF11, Ghost homologue of TAF3, B4F7B2, TAF9B, TAF5, TAF6, TAF1, TAF12
  TAF7,TAF7L = any of TAF7 (Slc25a2), Taf7l-ps1
  pol II promoter:TFIID complex = complex of TFIID, DNA containing RNA Polymerase II promoter
References, PMID: 8946909, 8330735
Followed by: step 2

2. Binding of TFIIA and TFIIB to the pol II promoter:TFIID complex
Inputs: GTF2B + pol II promoter:TFIID complex + TFIIA
Outputs: pol II promoter:TFIID:TFIIA:TFIIB complex
Takes place in: nucleoplasm
Where:
  TFIIA = complex of GTF2A1(1-274) (Gtf2a1), GTF2A2, GTF2A1(275-376) (Gtf2a1)
  pol II promoter:TFIID:TFIIA:TFIIB complex = complex of GTF2B, pol II promoter:TFIID complex, TFIIA
References, PMID: 8946909
Followed by: step 3

3. Recruitment of RNA Polymerase II Holoenzyme by TFIIF to the pol II promoter:TFIID:TFIIA:TFIIB complex
Inputs: pol II promoter:TFIID:TFIIA:TFIIB complex + RNA Polymerase II (unphosphorylated):TFIIF complex
Outputs: pol II promoter:TFIID:TFIIA:TFIIB:Pol II:TFIIF complex
Takes place in: nucleoplasm
Where:
  RNA Polymerase II (unphosphorylated):TFIIF complex = complex of RNA Polymerase II holoenzyme complex (unphosphorylated), TFIIF
  RNA Polymerase II holoenzyme complex (unphosphorylated) = complex of Ghost homologue of POLR2K, POLR2E, POLR2B, POLR2C, POLR2I, A0A8I6A2X2, M0RBH0, POLR2J, POLR2G, POLR2H, POLR2A, POLR2F
  TFIIF = complex of GTF2F1, GTF2F2
  pol II promoter:TFIID:TFIIA:TFIIB:Pol II:TFIIF complex = complex of pol II promoter:TFIID:TFIIA:TFIIB complex, RNA Polymerase II (unphosphorylated):TFIIF complex
References, PMID: 8946909
Followed by: step 4

4. Binding of TFIIE to the growing preinitiation complex
Inputs: pol II promoter:TFIID:TFIIA:TFIIB:Pol II:TFIIF complex + TFIIE
Outputs: pol II promoter:TFIID:TFIIA:TFIIB:Pol II:TFIIF:TFIIE complex
Takes place in: nucleoplasm
Where:
  TFIIE = complex of GTF2E2, GTF2E1
  pol II promoter:TFIID:TFIIA:TFIIB:Pol II:TFIIF:TFIIE complex = complex of pol II promoter:TFIID:TFIIA:TFIIB:Pol II:TFIIF complex, TFIIE
References, PMID: 8946909
Followed by: step 5

5. Formation of the closed pre-initiation complex
Inputs: pol II promoter:TFIID:TFIIA:TFIIB:Pol II:TFIIF:TFIIE complex + TFIIH
Outputs: pol II closed pre-initiation complex
Takes place in: nucleoplasm
Where:
  TFIIH = complex of CAK, GTF2H3, Ghost homologue of GTF2H4, ERCC3, GTF2H5, ERCC2, GTF2H1, GTF2H2
  CAK = complex of MNAT1, CDK7, CCNH
  pol II closed pre-initiation complex = complex of pol II promoter:TFIID:TFIIA:TFIIB:Pol II:TFIIF complex, TFIIE, TFIIH
References, PMID: 8946909
Leads on, in another pathway, to: RNA Polymerase II Promoter Opening: First Transition

Participating genes (44): A0A8I6A2X2, B4F7B2, Ccnh, Cdk7, Ercc2, Ercc3, Gtf2a1, Gtf2a2, Gtf2b, Gtf2e1, Gtf2e2, Gtf2f1, Gtf2f2, Gtf2h1, Gtf2h2, Gtf2h3, Gtf2h5, M0RBH0, Mnat1, Polr2a, Polr2b, Polr2c, Polr2e, Polr2f, Polr2g, Polr2h, Polr2i, Polr2j, Slc25a2, Taf1, Taf11, Taf12, Taf13, Taf15, Taf2, Taf4, Taf4b, Taf5, Taf6, Taf7l-ps1, Taf8, Taf9, Taf9b, Tbp

Pathway: RNA Polymerase II Transcription Pre-Initiation And Promoter Opening
Reactome R-RNO-73779; GO: transcription initiation at RNA polymerase II promoter (GO:0006367)

Parent pathway: RNA Polymerase II Transcription

References, PMID: 8946909